Protein lipoylation via exogenous pathway in Dipodomys ordii

Class: Protein modification. Proteins placed by automatic annotation (unreviewed entries).

Sub-pathway: protein N(6)-(lipoyl)lysine from lipoate
Step 2 of 2: lipoyl amidotransferase (EC 2.3.1.200). Genes: Lipt1 (A0A1S3FFE3)
  N(6)-[(R)-lipoyl]-L-lysyl-[glycine-cleavage complex H protein] + L-lysyl-[lipoyl-carrier protein] = L-lysyl-[glycine-cleavage complex H protein] + N(6)-[(R)-lipoyl]-L-lysyl-[lipoyl-carrier protein] [RHEA:16413]
  (R)-lipoyl-5'-AMP + L-lysyl-[lipoyl-carrier protein] = N(6)-[(R)-lipoyl]-L-lysyl-[lipoyl-carrier protein] + AMP + 2 H(+) [RHEA:20473]
